Organism: Olea europaea var. sylvestris
Source: Oeuropaea_sylvestrisCyc enzyme list, placed on PMN pathways by enzyme name (computationally predicted pathway/genome database)

Steps:
1. H+ + methylglyoxal + NADPH => hydroxyacetone + NADP+ (EC 1.1.1.21)
   enzyme: methylglyoxal reductase, encoded by Oeu020988.1, Oeu035806.1, Oeu013146.1, Oeu022473.1, Oeu059241.1, Oeu027736.1, Oeu029688.1, Oeu029689.1, Oeu007805.1, Oeu029307.1, Oeu030560.6
2. hydroxyacetone + NADH + H+ <=> (S)-propane-1,2-diol + NAD+
   no enzyme is linked to this step in the database

Genes (11): Oeu020988.1, Oeu035806.1, Oeu013146.1, Oeu022473.1, Oeu059241.1, Oeu027736.1, Oeu029688.1, Oeu029689.1, Oeu007805.1, Oeu029307.1, Oeu030560.6

This is the pathway methylglyoxal degradation III

Identifier: PWY-5453
Pathway class: Methylglyoxal Detoxification
Linked pathways: methylglyoxal -> L-threonine degradation III (to methylglyoxal)
Evidence in the reference record: experimental

Summary (from the reference record of this pathway):
General Background

Methylglyoxal is produced in small amounts during glycolysis (via glycerone phosphate), fatty acid metabolism (via acetone), and protein metabolism (via aminoacetone). Methylglyoxal is highly toxic, most likely as a result of its interaction with protein side chains (see [PMID 10597025] for a review). There are several pathways for the detoxification of methylglyoxal, based on different enzymes that are able to convert methylglyoxal to less toxic compounds. These enzymes include glyoxalase enzymes, methylglyoxal reductases, aldose reductases, aldehyde reductases and methylglyoxal dehydrogenases.

About This Pathway

There are several pathways for the removal of methylglyoxal. In this pathway, methylglyoxal is reduced to acetol by the action of various enymes possessing L-glyceraldehyde 3-phosphate reductase activity. Most of the enzymes that have been characterized with this activity belong to the family of NADPH-dependent aldo-keto reductases (AKRs). For example, the human aldose reductase (EC 1.1.1.21) and aldehyde reductase (EC 1.1.1.2) are both capable of reducing methylglyoxal to acetol [PMID 1537826]. Other mammalian AKRs that were shown to catalyze this reaction include AKR1, AKR1A, AKR1B1, AKR7, AKR7A2 and AKR7A5 [PMID 16919, 10510318, 12123834, 12604212].

Several Escherichia coli K-12 enzymes homologous to the mammalian AKRs have also been shown to catalyze the same reaction [PMID 9095467]. Overexpression of the aldo-keto reductase AKR14A1, encoded by the yghZ gene, leads to increased resistance to methylglyoxal [PMID 12583903]. In addition, three other genes ( yeaE, dkgA, and dkgB) were shown to encode proteins with similar activities [PMID 16077126]. All four proteins were purified, and shown to catalyze the reaction in vitro, in the presence of NADPH. A similar enzyme has been identified in cyanobacteria [PMID 16804176].

A variation has been found in the Saccharomycete fungus Cyberlindnera mrakii, in which an NADH-dependent methylglyoxal reductase has been documented [Inoue92].

Prolonged incubations of Escherichia coli cell-free extracts with methylglyoxal resulted in conversion of acetol to (S)-propane-1,2-diol [PMID 16077126]. The enzyme proposed to catalyze this reaction is L-1,2-propanediol dehydrogenase / glycerol dehydrogenase [PMID 6183251, 3920199]. A similar conversion has been observed in other microorganisms, such as Thermoanaerobacterium thermosaccharolyticum [Cameron86]. In bacteria (S)-propane-1,2-diol is a dead-end metabolite and exits the cell rapidly [PMID 2644239].

The same reaction has also been observed in mammalian systems, where it is catalyzed by aldose reductase [PMID 1537826]. In mammals (S)-propane-1,2-diol is metabolized in the liver to L-lactate [PMID 1537826].
